Organism: Rattus norvegicus (translated from human by orthology)

Regulation collected from pathway and interaction resources:
Phosphorylation at Ser116 by Prkd1 [PhosphoSite]
Phosphorylation at Thr144 by Prkce [SIGNOR; PMID 14523239]; Prkce [SIGNOR; PMID 14523239]
Phosphorylation at Tyr199 by Src [NCI-PID, PhosphoSite, REACH, Sparser; PMID 16319926, 17582331, 24494677, 24717323, 25970319, 30292787]
Phosphorylation at Thr406 by Cdk5 [PhosphoSite]
Phosphorylation at Ser502 by Prkce [HPRD, KEA, PhosphoSite, REACH, SIGNOR, Sparser; PMID 11884385, 14523239, 18973552, 31051220, 33180962]; Prkce [PhosphoSite, SIGNOR; PMID 11884385, 14523239]; Prkca [PhosphoSite]; Prkaca [HPRD, PhosphoSite]; Prkca [HPRD, PhosphoSite]
Phosphorylation at Ser505 by Prkce [SIGNOR; PMID 11884385, 14523239]
Phosphorylation at Thr704 by Prkce [HPRD, KEA, PhosphoSite, SIGNOR, Sparser; PMID 14523239, 33180962]; Prkce [SIGNOR; PMID 14523239]; Prkcb [PhosphoSite, SIGNOR; PMID 24920628]
Phosphorylation at Ser774 by Prkce [SIGNOR; PMID 14523239]; Prkce [HPRD, KEA, PhosphoSite, SIGNOR; PMID 14523239]
Phosphorylation at Ser776 by Prkce [SIGNOR; PMID 14523239]
Phosphorylation at Ser800 by Prkce [HPRD, KEA, PhosphoSite, REACH, SIGNOR, Sparser; PMID 11884385, 14523239, 16996800, 18973552, 21480900, 21515378, 26171233, 31051220]; Prkce [PhosphoSite, SIGNOR; PMID 11884385, 14523239]; Prkca [PhosphoSite]; Prkca [HPRD, PhosphoSite]
Phosphorylation at Ser820 by Prkce [SIGNOR; PMID 14523239]

Target: Trpv1
Identifier: O35433
Protein name: Transient receptor potential cation channel subfamily V member 1